A KEGG organism pathway
Organism: Bacillus megaterium NBRC 15308 = ATCC 14581 (Prokaryotes > Bacteria > Bacilli > Priestia)
Genes are placed on KEGG's reference pathway by orthology. The organism may not use every step.

[Reaction sequence 1]
(1) L-Glutamate => 4-Aminobutanoate. L-Glutamate <=> 4-Aminobutanoate + CO2 (R00261, EC 4.1.1.15). Catalysed by glutamate decarboxylase: BG04_4844.
(2) 4-Aminobutanoate <=> Succinate semialdehyde. 4-Aminobutanoate + 2-Oxoglutarate <=> Succinate semialdehyde + L-Glutamate (R01648, EC 2.6.1.19). Catalysed by 4-aminobutyrate aminotransferase: BG04_3236, BG04_3358, BG04_4746; 4-aminobutyrate aminotransferase / (S)-3-amino-2-methylpropionate transaminase / 5-aminovalerate transaminase: gabT (BG04_997).
(3) Succinate semialdehyde => Succinate. Succinate semialdehyde + NAD+ + H2O <=> Succinate + NADH + H+ (R00713, EC 1.2.1.16). Catalysed by succinate-semialdehyde dehydrogenase / glutarate-semialdehyde dehydrogenase: BG04_3745, BG04_995. Alternatively: Succinate semialdehyde + NADP+ + H2O <=> Succinate + NADPH + H+ (R00714, EC 1.2.1.16, 1.2.1.79). Catalysed by succinate-semialdehyde dehydrogenase / glutarate-semialdehyde dehydrogenase: BG04_3745, BG04_995.

[Further reactions]
- L-Glutamate <=> Ammonia + 2-Oxoglutarate. L-Glutamate + NAD+ + H2O <=> 2-Oxoglutarate + Ammonia + NADH + H+ (R00243, EC 1.4.1.2). Catalysed by glutamate dehydrogenase: gudB (BG04_1272), rocG (BG04_4810).
- L-Glutamate <=> Ammonia + 2-Oxoglutarate. L-Glutamate + NADP+ + H2O <=> 2-Oxoglutarate + Ammonia + NADPH + H+ (R00248, EC 1.4.1.13, 1.4.1.4). Catalysed by glutamate dehydrogenase (NADP+): BG04_4022; glutamate synthase (NADPH) large chain: BG04_4402; glutamate synthase (NADPH) small chain: gltD (BG04_4403).
- L-Glutamine + 2-Oxoglutarate => L-Glutamate. 2 L-Glutamate + NADP+ <=> L-Glutamine + 2-Oxoglutarate + NADPH + H+ (R00114, EC 1.4.1.13). Catalysed by glutamate synthase (NADPH) large chain: BG04_4402; glutamate synthase (NADPH) small chain: gltD.
- L-Glutamate => L-Glutamine. ATP + L-Glutamate + Ammonia <=> ADP + Orthophosphate + L-Glutamine (R00253, EC 6.3.1.2). Catalysed by glutamine synthetase: glnA (BG04_1016).
- L-Glutamine => Ammonia + L-Glutamate. L-Glutamine + H2O <=> L-Glutamate + Ammonia (R00256, EC 3.5.1.2, 6.3.5.5). Catalysed by glutaminase: glsA (BG04_3098); carbamoyl-phosphate synthase large subunit: carB (BG04_1171), carB (BG04_2971); carbamoyl-phosphate synthase small subunit: carA (BG04_1172), carA (BG04_2970); phosphoribosylformylglycinamidine synthase subunit PurQ / glutaminase: purQ (BG04_2566).
- L-Glutamine => Carbamoyl phosphate. 2 ATP + L-Glutamine + HCO3- + H2O <=> 2 ADP + Orthophosphate + L-Glutamate + Carbamoyl phosphate (R00575, EC 6.3.5.5). Catalysed by carbamoyl-phosphate synthase large subunit: carB; carbamoyl-phosphate synthase small subunit: carA.
- 2-Oxoglutaramate => 2-Oxoglutarate. 2-Oxoglutaramate + H2O <=> 2-Oxoglutarate + Ammonia (R00269, EC 3.5.1.3). Catalysed by omega-amidase: BG04_3547, BG04_4056.
- L-Glutamine => D-Glucosamine 6-phosphate. L-Glutamine + D-Fructose 6-phosphate <=> L-Glutamate + D-Glucosamine 6-phosphate (R00768, EC 2.6.1.16). Catalysed by glutamine---fructose-6-phosphate transaminase (isomerizing): glmS (BG04_2471).
- L-Glutamine => 5-Phosphoribosylamine. 5-Phosphoribosylamine + Diphosphate + L-Glutamate <=> L-Glutamine + 5-Phospho-alpha-D-ribose 1-diphosphate + H2O (R01072, EC 2.4.2.14). Catalysed by amidophosphoribosyltransferase: purF (BG04_2568).
- (S)-1-Pyrroline-5-carboxylate <=> L-Glutamate. (S)-1-Pyrroline-5-carboxylate + NAD+ + 2 H2O <=> L-Glutamate + NADH + H+ (R00707, EC 1.2.1.88). Catalysed by 1-pyrroline-5-carboxylate dehydrogenase: pruA (BG04_2076), pruA (BG04_2951), pruA (BG04_740).
- (S)-1-Pyrroline-5-carboxylate <=> L-Glutamate. (S)-1-Pyrroline-5-carboxylate + NADP+ + 2 H2O <=> L-Glutamate + NADPH + H+ (R00708, EC 1.2.1.88). Catalysed by 1-pyrroline-5-carboxylate dehydrogenase: pruA.
- Pyruvate => L-Alanine. L-Alanine + NAD+ + H2O <=> Pyruvate + Ammonia + NADH + H+ (R00396, EC 1.4.1.1). Catalysed by alanine dehydrogenase: ald (BG04_1778), ald (BG04_2207).
- 2-Oxosuccinamate => Oxaloacetate. 2-Oxosuccinamate + H2O <=> Oxaloacetate + Ammonia (R00348, EC 3.5.1.3). Catalysed by omega-amidase: BG04_3547, BG04_4056.
- L-Aspartate <=> Oxaloacetate. L-Aspartate + 2-Oxoglutarate <=> Oxaloacetate + L-Glutamate (R00355, EC 2.6.1.1). Catalysed by aspartate aminotransferase: BG04_3691.
- L-Aspartate => Oxaloacetate. L-Aspartate + H2O + Oxygen <=> Oxaloacetate + Ammonia + Hydrogen peroxide (R00357, EC 1.4.3.16). Catalysed by L-aspartate oxidase: nadB (BG04_1644).
- L-Asparagine => L-Aspartate. L-Asparagine + H2O <=> L-Aspartate + Ammonia (R00485, EC 3.5.1.1). Catalysed by L-asparaginase: BG04_10, BG04_1270, lanS (BG04_652).
- L-Aspartate => Fumarate. L-Aspartate <=> Fumarate + Ammonia (R00490, EC 4.3.1.1). Catalysed by aspartate ammonia-lyase: aspA (BG04_9).
- L-Aspartate <=> L-Asparagine. ATP + L-Aspartate + L-Glutamine + H2O <=> AMP + Diphosphate + L-Asparagine + L-Glutamate (R00578, EC 6.3.5.4). Catalysed by asparagine synthase (glutamine-hydrolysing): asnB (BG04_2945).
- L-Aspartate => N6-(1,2-Dicarboxyethyl)-AMP. GTP + IMP + L-Aspartate <=> GDP + Orthophosphate + N6-(1,2-Dicarboxyethyl)-AMP (R01135, EC 6.3.4.4). Catalysed by adenylosuccinate synthase: purA (BG04_2254).
- N6-(1,2-Dicarboxyethyl)-AMP => Fumarate. N6-(1,2-Dicarboxyethyl)-AMP <=> Fumarate + AMP (R01083, EC 4.3.2.2). Catalysed by adenylosuccinate lyase: purB (BG04_2563).
- L-Aspartate => N-Carbamoyl-L-aspartate. Carbamoyl phosphate + L-Aspartate <=> Orthophosphate + N-Carbamoyl-L-aspartate (R01397, EC 2.1.3.2). Catalysed by aspartate carbamoyltransferase catalytic subunit: pyrB (BG04_1174).
- L-Aspartate => N-(L-Arginino)succinate. ATP + L-Citrulline + L-Aspartate <=> AMP + Diphosphate + N-(L-Arginino)succinate (R01954, EC 6.3.4.5). Catalysed by argininosuccinate synthase: argG (BG04_1781).
- N-(L-Arginino)succinate => Fumarate. N-(L-Arginino)succinate <=> Fumarate + L-Arginine (R01086, EC 4.3.2.1). Catalysed by argininosuccinate lyase: argH (BG04_1780).

[Compounds on the reference map, across all species]
Ammonia; Pyruvate; L-Glutamate; 2-Oxoglutarate; Oxaloacetate; L-Alanine; Succinate; L-Aspartate; L-Glutamine; Fumarate; L-Asparagine; Citrate; Carbamoyl phosphate; Succinate semialdehyde; 4-Aminobutanoate; D-Glucosamine 6-phosphate; D-Aspartate; N-Carbamoyl-L-aspartate; 2-Oxoglutaramate; N-Acetyl-L-aspartate; 2-Oxosuccinamate; 5-Phosphoribosylamine; N-(L-Arginino)succinate; N6-(1,2-Dicarboxyethyl)-AMP; (S)-1-Pyrroline-5-carboxylate; N-Acetylaspartylglutamate; beta-Citryl-L-glutamate; N-Acetylaspartylglutamylglutamate

The pathway described above: Alanine, aspartate and glutamate metabolism - Bacillus megaterium NBRC 15308 = ATCC 14581
KEGG pathway bmeg00250
Class: Metabolism > Amino acid metabolism

[Modules complete in this genome]
- GABA (gamma-Aminobutyrate) shunt (M00027)

[Related pathways]
- Glycolysis / Gluconeogenesis; Citrate cycle (TCA cycle); Arginine biosynthesis; Purine metabolism; Pyrimidine metabolism; Glycine, serine and threonine metabolism; Monobactam biosynthesis; Lysine biosynthesis; Arginine and proline metabolism; Histidine metabolism; beta-Alanine metabolism; Cyanoamino acid metabolism; D-Amino acid metabolism; Glutathione metabolism; Amino sugar and nucleotide sugar metabolism; Pyruvate metabolism; Glyoxylate and dicarboxylate metabolism; Butanoate metabolism; C5-Branched dibasic acid metabolism; Nicotinate and nicotinamide metabolism; Pantothenate and CoA biosynthesis; Porphyrin metabolism; Nitrogen metabolism
